Organism: Chitinophaga oryziterrae. Proteins placed by automatic annotation (unreviewed entries).

Sub-pathway: IMP from 5-formamido-1-(5-phospho-D-ribosyl)imidazole-4-carboxamide
Step 1 of 1: IMP cyclohydrolase (EC 3.5.4.10); phosphoribosylaminoimidazolecarboxamide formyltransferase (EC 2.1.2.3). Genes: purH (GO495_26595, A0A6N8JJ59)
  IMP + H2O = 5-formamido-1-(5-phospho-D-ribosyl)imidazole-4-carboxamide [RHEA:18445]
  (6R)-10-formyltetrahydrofolate + 5-amino-1-(5-phospho-beta-D-ribosyl)imidazole-4-carboxamide = 5-formamido-1-(5-phospho-D-ribosyl)imidazole-4-carboxamide + (6S)-5,6,7,8-tetrahydrofolate [RHEA:22192]

Sub-pathway: N(1)-(5-phospho-D-ribosyl)glycinamide from 5-phospho-alpha-D-ribose 1-diphosphate
Step 2 of 2: phosphoribosylamine--glycine ligase (EC 6.3.4.13). Genes: purD (GO495_30465, A0A6N8JI59)
  5-phospho-beta-D-ribosylamine + glycine + ATP = N(1)-(5-phospho-beta-D-ribosyl)glycinamide + ADP + phosphate + H(+) [RHEA:17453]

Sub-pathway: N(2)-formyl-N(1)-(5-phospho-D-ribosyl)glycinamide from N(1)-(5-phospho-D-ribosyl)glycinamide (10-formyl THF route)
Step 1 of 1: phosphoribosylglycinamide formyltransferase 1 (EC 2.1.2.2). Genes: purN (GO495_18655, A0A6N8JBL7)
  N(1)-(5-phospho-beta-D-ribosyl)glycinamide + (6R)-10-formyltetrahydrofolate = N(2)-formyl-N(1)-(5-phospho-beta-D-ribosyl)glycinamide + (6S)-5,6,7,8-tetrahydrofolate + H(+) [RHEA:15053]

Sub-pathway: 5-amino-1-(5-phospho-D-ribosyl)imidazole from N(2)-formyl-N(1)-(5-phospho-D-ribosyl)glycinamide
Step 1 of 2: phosphoribosylformylglycinamidine synthase (EC 6.3.5.3). Genes: purS (GO495_01865, A0A6N8J3P7), purL (GO495_08660, A0A6N8J6H1)
  N(2)-formyl-N(1)-(5-phospho-beta-D-ribosyl)glycinamide + L-glutamine + ATP + H2O = 2-formamido-N(1)-(5-O-phospho-beta-D-ribosyl)acetamidine + L-glutamate + ADP + phosphate + H(+) [RHEA:17129]
Step 1 of 2: phosphoribosylformylglycinamidine synthase (EC 6.3.5.3); glutaminase (EC 3.5.1.2). Genes: purQ (GO495_01360, A0A6N8J1X4)
  N(2)-formyl-N(1)-(5-phospho-beta-D-ribosyl)glycinamide + L-glutamine + ATP + H2O = 2-formamido-N(1)-(5-O-phospho-beta-D-ribosyl)acetamidine + L-glutamate + ADP + phosphate + H(+) [RHEA:17129]
  L-glutamine + H2O = L-glutamate + NH4(+) [RHEA:15889]
Step 2 of 2: phosphoribosylformylglycinamidine cyclo-ligase (EC 6.3.3.1). Genes: GO495_03730 (A0A6N8J676)
  2-formamido-N(1)-(5-O-phospho-beta-D-ribosyl)acetamidine + ATP = 5-amino-1-(5-phospho-beta-D-ribosyl)imidazole + ADP + phosphate + H(+) [RHEA:23032]

Sub-pathway: 5-amino-1-(5-phospho-D-ribosyl)imidazole-4-carboxylate from 5-amino-1-(5-phospho-D-ribosyl)imidazole (N5-CAIR route)
Step 2 of 2: 5-(carboxyamino)imidazole ribonucleotide mutase (EC 5.4.99.18). Genes: purE (GO495_24935, A0A6N8JFY2)
  5-carboxyamino-1-(5-phospho-D-ribosyl)imidazole + H(+) = 5-amino-1-(5-phospho-D-ribosyl)imidazole-4-carboxylate [RHEA:13193]

Sub-pathway: 5-amino-1-(5-phospho-D-ribosyl)imidazole-4-carboxamide from 5-amino-1-(5-phospho-D-ribosyl)imidazole-4-carboxylate
Step 1 of 2: phosphoribosylaminoimidazolesuccinocarboxamide synthase (EC 6.3.2.6). Genes: purC (GO495_25230, A0A6N8JF94)
  5-amino-1-(5-phospho-D-ribosyl)imidazole-4-carboxylate + L-aspartate + ATP = (2S)-2-[5-amino-1-(5-phospho-beta-D-ribosyl)imidazole-4-carboxamido]succinate + ADP + phosphate + 2 H(+) [RHEA:22628]
Step 2 of 2: adenylosuccinate lyase (EC 4.3.2.2). Genes: purB (GO495_27940, A0A6N8JJM3)
  (2S)-2-[5-amino-1-(5-phospho-beta-D-ribosyl)imidazole-4-carboxamido]succinate = 5-amino-1-(5-phospho-beta-D-ribosyl)imidazole-4-carboxamide + fumarate [RHEA:23920]
  N(6)-(1,2-dicarboxyethyl)-AMP = fumarate + AMP [RHEA:16853]

Sub-pathway: formate from 10-formyl-5,6,7,8-tetrahydrofolate
Step 1 of 1: formyltetrahydrofolate deformylase (EC 3.5.1.10). Genes: purU (GO495_10650, A0A6N8J8W0)
  (6R)-10-formyltetrahydrofolate + H2O = (6S)-5,6,7,8-tetrahydrofolate + formate + H(+) [RHEA:19833]

Pathway: IMP biosynthesis via de novo pathway (purine metabolism) in Chitinophaga oryziterrae.
